FMN biosynthesis in Channa argus

Class: Cofactor biosynthesis. Proteins placed by automatic annotation (unreviewed entries).

Sub-pathway: FMN from riboflavin (ATP route)
Step 1 of 1: riboflavin kinase (EC 2.7.1.26). Genes: EXN66_Car011424 (A0A6G1Q0H4)
  riboflavin + ATP = FMN + ADP + H(+) [RHEA:14357]
